# Glycerophospholipid metabolism - Flavobacterium psychrophilum CSF259-93
KEGG pathway fpc00564
Organism: Flavobacterium psychrophilum CSF259-93 (Prokaryotes > Bacteria > Bacteroidota > Flavobacterium)
Genes are placed on KEGG's reference pathway by orthology. The organism may not use every step.
Class: Metabolism > Lipid metabolism

Phosphatidylethanolamine (PE) biosynthesis, PA => PS => PE (module M00093, complete in this genome):
1. Phosphatidate => CDP-diacylglycerol. CTP + Phosphatidate <=> Diphosphate + CDP-diacylglycerol (R01799, EC 2.7.7.41). Catalysed by phosphatidate cytidylyltransferase: FPSM_01728.
2. CDP-diacylglycerol => Phosphatidylserine. CDP-diacylglycerol + L-Serine <=> CMP + Phosphatidylserine (R01800, EC 2.7.8.8). Catalysed by CDP-diacylglycerol---serine O-phosphatidyltransferase: FPSM_02150.
3. Phosphatidylserine => Phosphatidylethanolamine. Phosphatidylserine <=> Phosphatidylethanolamine + CO2 (R02055, EC 4.1.1.65). Catalysed by phosphatidylserine decarboxylase: FPSM_01727.

Further reactions:
1,2-Diacyl-sn-glycerol => Phosphatidate. ATP + 1,2-Diacyl-sn-glycerol <=> ADP + Phosphatidate (R02240, EC 2.7.1.107). Catalysed by diacylglycerol kinase (ATP): FPSM_01220.
sn-Glycerol 3-phosphate <=> Glycerone phosphate. sn-Glycerol 3-phosphate + NAD+ <=> Glycerone phosphate + NADH + H+ (R00842, EC 1.1.1.94). Catalysed by glycerol-3-phosphate dehydrogenase (NAD(P)+): FPSM_00150.
1-Acyl-sn-glycerol 3-phosphate => Phosphatidate. Phosphatidate + CoA <=> 1-Acyl-sn-glycerol 3-phosphate + Acyl-CoA (R02241, EC 2.3.1.51). Catalysed by 1-acyl-sn-glycerol-3-phosphate acyltransferase: FPSM_00054, FPSM_02364.
sn-Glycerol 3-phosphate <=> Glycerone phosphate. sn-Glycerol 3-phosphate + NADP+ <=> Glycerone phosphate + NADPH + H+ (R00844, EC 1.1.1.94). Catalysed by glycerol-3-phosphate dehydrogenase (NAD(P)+): FPSM_00150.

Compounds on the reference map, across all species:
Acyl-CoA; L-Serine; Acetaldehyde; sn-Glycerol 3-phosphate; Glycerone phosphate; Choline; Phosphatidylcholine; Ethanolamine; CDP-diacylglycerol; CDP-choline; Phosphatidylglycerol; Ethanolamine phosphate; Phosphatidylethanolamine; Phosphatidate; CDP-glycerol; CDP-ethanolamine; Choline phosphate; sn-Glycerol 1-phosphate; 1,2-Diacyl-sn-glycerol; sn-Glycero-3-phosphocholine; 1-Acyl-sn-glycerol 3-phosphate; 1-Phosphatidyl-D-myo-inositol; N-Methylethanolamine phosphate; sn-Glycero-3-phosphoethanolamine; Phosphatidyl-N-methylethanolamine; Acetylcholine; Phosphatidylserine; Acylglycerone phosphate; 1-Acylglycerophosphoinositol; L-Serine-phosphoethanolamine; Phosphatidylglycerophosphate; 2-Acyl-sn-glycerol 3-phosphate; 1-Acyl-sn-glycero-3-phosphocholine; 2-Acyl-sn-glycero-3-phosphocholine; Phosphatidyl-N-dimethylethanolamine; 1-Acyl-sn-glycero-3-phosphoethanolamine; 3-(O-Geranylgeranyl)-sn-glycerol 1-phosphate; 2,3-Bis-(O-geranylgeranyl)-sn-glycerol 1-phosphate; 2-Acyl-sn-glycero-3-phosphoethanolamine; 2-Acyl-sn-glycero-3-phosphoserine; Aminoacyl-phosphatidylglycerol; Cardiolipin; Triethanolamine; Diethanolamine; Phosphodimethylethanolamine; CDP-2,3-bis-(O-geranylgeranyl)-sn-glycerol; 1-Acyl-sn-glycero-3-phosphoserine; 1-Acyl-sn-glycero-3-phosphoglycerol; Monolysocardiolipin; Diacylglycerylhomoserine; Diacylglyceryl-N,N,N-trimethylhomoserine; 2,3-Bis-(O-geranylgeranyl)-sn-glycero-1-phospho-L-serine; 2,3-Bis-(O-phytanyl)-sn-glycerol 1-phosphate; Heptaprenylglyceryl phosphate; Heptaprenylglycerol; Diacetylheptaprenylglycerol

Modules complete in this genome:
Phosphatidylethanolamine (PE) biosynthesis, PA => PS => PE (M00093)

Related pathways:
Glycolysis / Gluconeogenesis; Glycine, serine and threonine metabolism; Glycerolipid metabolism; Pyruvate metabolism
